Organism: Methanoplanus limicola DSM 2279. Proteins placed by automatic annotation (unreviewed entries).

Sub-pathway: UDP-N-acetyl-alpha-D-glucosamine from N-acetyl-alpha-D-glucosamine 1-phosphate
Step 1 of 1: UDP-N-acetylglucosamine diphosphorylase (EC 2.7.7.23); glucosamine-1-phosphate N-acetyltransferase (EC 2.3.1.157). Genes: Metlim_0805 (H1YX04), Metlim_0806 (H1YX05)
  N-acetyl-alpha-D-glucosamine 1-phosphate + UTP + H(+) = UDP-N-acetyl-alpha-D-glucosamine + diphosphate [RHEA:13509]
  alpha-D-glucosamine 1-phosphate + acetyl-CoA = N-acetyl-alpha-D-glucosamine 1-phosphate + CoA + H(+) [RHEA:13725]

Pathway: UDP-N-acetyl-alpha-D-glucosamine biosynthesis (nucleotide-sugar biosynthesis) in Methanoplanus limicola DSM 2279.
